RNA processing > RNA surveillance > exosome complex > associated co-factor activities > SUPERKILLER (SKI) regulation complex > associated EXO9 interaction GTPase (SKI7)
Malus domestica, MapMan bin assignment (PLAZA 5.0)

Identifier: 16.4.1.2.6.4
Parent bin: RNA processing > RNA surveillance > exosome complex > associated co-factor activities > SUPERKILLER (SKI) regulation complex

Genes assigned to this bin (2):
- MD08G1131300
- MD15G1109000
